Organism: Cardamine hirsuta
Source: MapMan bin assignment (PLAZA 5.0)

Genes assigned to this bin (1):
- CARHR271870

MapMan bin: Vesicle trafficking > post-Golgi trafficking > target membrane fusion > membrane fusion complexes > R-type SNARE longin components > YKT6-group component
Identifier: 22.3.5.1.5.2
Parent bin: Vesicle trafficking > post-Golgi trafficking > target membrane fusion > membrane fusion complexes > R-type SNARE longin components
